A KEGG organism pathway
Organism: Oncorhynchus masou masou (cherry salmon) (Eukaryotes > Animals > Fishes > other Teleostei)
Projected from a reference pathway through KEGG orthologs, so not all of it need apply to this organism.

Reactions
  (Glc)3 (GlcNAc)2 (Man)9 (PP-Dol)1 + Protein asparagine => Dolichyl diphosphate + (Glc)3 (GlcNAc)2 (Man)9 (Asn)1. Protein asparagine + G00008 <=> Dolichyl diphosphate + G00009 (R05976, EC 2.4.99.18). Catalysed by dolichyl-diphosphooligosaccharide---protein glycosyltransferase subunit 4: 135506263, ost4 (135558023); dolichyl-diphosphooligosaccharide---protein glycosyltransferase: stt3b (135520996), 135548563, 135550099, 135550668, 135552397; dolichyl-diphosphooligosaccharide---protein glycosyltransferase subunit 1 (ribophorin I): 135542094; dolichyl-diphosphooligosaccharide---protein glycosyltransferase subunit 2 (ribophorin II): 135540243, rpn2 (135542174); dolichyl-diphosphooligosaccharide---protein glycosyltransferase subunit DAD1/OST2: 135556376; dolichyl-diphosphooligosaccharide---protein glycosyltransferase subunit DDOST/WBP1: 135504330, ddost (135528155); oligosaccharyltransferase complex subunit OSTC: ostc (135510757), 135516074; transmembrane protein 258: tmem258 (135508906), 135556755.
  (GlcNAc)2 (Man)9 (Asn)1 => (GlcNAc)2 (Man)8 (Asn)1. H2O + G00011 <=> D-Mannose + G10694 (R06722, EC 3.2.1.209). Catalysed by endoplasmic reticulum Man9GlcNAc2 1,2-alpha-mannosidase: 135514254, man1b1b (135539432), man1b1a (135544668).
  (GlcNAc)2 (Man)8 (Asn)1 => (GlcNAc)2 (Man)5 (Asn)1. G10694 + 3 H2O <=> G00012 + 3 D-Mannose (R12479, EC 3.2.1.113). Catalysed by mannosyl-oligosaccharide alpha-1,2-mannosidase: 135506002, 135519158, 135520121, 135522378, man1a2 (135547458), 135549709, 135557568.
  (GlcNAc)2 (Man)5 (Asn)1 => (GlcNAc)3 (Man)5 (Asn)1. UDP-N-acetyl-D-glucosamine + G00012 <=> UDP + G00013 (R05983, EC 2.4.1.101). Catalysed by alpha-1,3-mannosyl-glycoprotein beta-1,2-N-acetylglucosaminyltransferase: mgat1a (135520170), 135522327, mgat1b (135551702).
  (GlcNAc)3 (Man)5 (Asn)1 => (GlcNAc)3 (Man)3 (Asn)1. G00013 + 2 H2O <=> G00014 + 2 alpha-D-Mannose (R05984, EC 3.2.1.114). Catalysed by alpha-mannosidase II: man2a1 (135517676), man2a2 (135524268), 135548195.
  (GlcNAc)3 (Man)3 (Asn)1 => (GlcNAc)4 (Man)3 (Asn)1. UDP-N-acetyl-D-glucosamine + G00014 <=> UDP + G00015 (R05985, EC 2.4.1.143). Catalysed by alpha-1,6-mannosyl-glycoprotein beta-1,2-N-acetylglucosaminyltransferase: 135505690, 135505913, 135557655, 135557825.
  (GlcNAc)4 (Man)3 (Asn)1 => Core fucose. GDP-L-fucose + G00015 <=> GDP + Core fucose (R05988, EC 2.4.1.68). Catalysed by glycoprotein 6-alpha-L-fucosyltransferase: 135505812, 135507938, fut8a (135525616).
  Core fucose => (Gal)2 (GlcNAc)4 (LFuc)1 (Man)3 (Asn)1. 2 UDP-D-galactose + Core fucose <=> 2 UDP + G00017 (R05989, EC 2.4.1.38). Catalysed by beta-1,4-galactosyltransferase 1: 135506839, 135506843, 135507738, 135526438, 135545923; beta-1,4-galactosyltransferase 2: 135514048, 135558701; beta-1,4-galactosyltransferase 3: 135520155, 135522340, b4galt3 (135527836).
  (GlcNAc)3 (Man)3 (Asn)1 => (GlcNAc)3 (LFuc)1 (Man)3 (Asn)1. GDP-L-fucose + G00014 <=> GDP + G10770 (R09319, EC 2.4.1.68). Catalysed by glycoprotein 6-alpha-L-fucosyltransferase: 135505812, 135507938, fut8a.
  (Gal)1 (GlcNAc)3 (LFuc)1 (Man)3 (Asn)1 => (Gal)1 (GlcNAc)2 (LFuc)1 (Man)3 (Asn)1. G13057 + H2O <=> N-Acetyl-D-glucosamine + G13058 (R09323, EC 3.2.1.52). Catalysed by hexosaminidase: hexd (135523776), zgc:113333 (135554598).
  UDP-N-acetyl-D-glucosamine + N-Acetyl-D-glucosaminyldiphosphodolichol <=> UDP + N,N'-Chitobiosyldiphosphodolichol (R05970, EC 2.4.1.141). Catalysed by beta-1,4-N-acetylglucosaminyltransferase: 135526369, 135543862, zgc:92907 (135545866), alg13 (135550260); beta-1,4-N-acetylglucosaminyltransferase: alg14 (135518497).
  GDP-D-mannose + N,N'-Chitobiosyldiphosphodolichol <=> GDP + G00003 (R05972, EC 2.4.1.142). Catalysed by beta-1,4-mannosyltransferase: alg1 (135529659).
  GDP-D-mannose + G00003 <=> GDP + G00004 (R05973, EC 2.4.1.132). Catalysed by alpha-1,3/alpha-1,6-mannosyltransferase: alg2 (135520796).
  UDP-N-acetyl-D-glucosamine + G00015 <=> UDP + G00020 (R05987, EC 2.4.1.145). Catalysed by alpha-1,3-mannosylglycoprotein beta-1,4-N-acetylglucosaminyltransferase A/B: 135526377, 135526480, 135532776, 135533359, 135545874, 135545964, 135547343.
  G00005 + GDP-D-mannose <=> G10526 + GDP (R06127, EC 2.4.1.131). Catalysed by alpha-1,2-mannosyltransferase: 135519238, 135543603.
  G10526 + GDP-D-mannose <=> G00006 + GDP (R06128, EC 2.4.1.131). Catalysed by alpha-1,2-mannosyltransferase: 135519238, 135543603.
  GDP-D-mannose + G00004 <=> GDP + G00005 (R06238, EC 2.4.1.257). Catalysed by alpha-1,3/alpha-1,6-mannosyltransferase: alg2.
  Dolichyl phosphate D-mannose + G00006 <=> Dolichyl phosphate + G10595 (R06258, EC 2.4.1.258). Catalysed by alpha-1,3-mannosyltransferase: 135510311, 135535293, 135559053.
  Dolichyl phosphate D-mannose + G10596 <=> Dolichyl phosphate + G10597 (R06260, EC 2.4.1.260). Catalysed by alpha-1,6-mannosyltransferase: alg12 (135514698).
  Dolichyl phosphate D-mannose + G10597 <=> Dolichyl phosphate + G00007 (R06261, EC 2.4.1.261). Catalysed by alpha-1,2-mannosyltransferase: alg9 (135551085).

Interactions and regulation (reference wiring, genes placed by orthology)
  man1b1b/man1b1a/135514254 [MAN1B] is linked to man1a2 group (man1a2, 135506002 [MAN1A_C], 135519158 [MAN1A_C], 135520121 [MAN1A_C], 135522378 [MAN1A_C], 135549709 [MAN1A_C], 135557568 [MAN1A_C]) (relation type not given).
  man1a2 group is linked to mgat1a/mgat1b/135522327 [MGAT1] (relation type not given).
  mgat1a/mgat1b/135522327 [MGAT1] is linked to man2a1/man2a2/135548195 [MAN2] (relation type not given).
  man2a1/man2a2/135548195 [MAN2] is linked to 135505690 [MGAT2] group (135505690 [MGAT2], 135505913 [MGAT2], 135557655 [MGAT2], 135557825 [MGAT2]) (relation type not given).

Other genes on the map
  135513083: CMP-N-acetylneuraminate-beta-1,4-galactoside alpha-2,3-sialyltransferase-like [K00781; EC 2.4.3.6]
  135517745: CMP-N-acetylneuraminate-beta-1,4-galactoside alpha-2,3-sialyltransferase-like isoform X1 [K00781; EC 2.4.3.6]
  135556247: CMP-N-acetylneuraminate-beta-1,4-galactoside alpha-2,3-sialyltransferase-like isoform X1 [K00781; EC 2.4.3.6]
  135558504: CMP-N-acetylneuraminate-beta-1,4-galactoside alpha-2,3-sialyltransferase-like isoform X1 [K00781; EC 2.4.3.6]
  b4galnt3b (135509292): (RefSeq) beta-1,4-N-acetylgalactosaminyltransferase 3 [K09656; EC 2.4.1.244]
  135524322: LOW QUALITY PROTEIN: beta-1,4-N-acetylgalactosaminyltransferase 3-like [K09656; EC 2.4.1.244]
  b4galnt4a (135509735): (RefSeq) N-acetyl-beta-glucosaminyl-glycoprotein 4-beta-N-acetylgalactosaminyltransferase 1 [K09657; EC 2.4.1.244]
  135524968: carbohydrate sulfotransferase 8-like [K09672; EC 2.8.2.-]
  135508867: beta-hexosaminidase subunit alpha-like isoform X1 [K12373; EC 3.2.1.52]
  135508869: beta-hexosaminidase subunit alpha-like [K12373; EC 3.2.1.52]
  135518177: beta-hexosaminidase subunit beta-like [K12373; EC 3.2.1.52]
  135544538: beta-hexosaminidase subunit beta-like isoform X1 [K12373; EC 3.2.1.52]
  135508640: alpha-1,3-mannosyl-glycoprotein 4-beta-N-acetylglucosaminyltransferase C-like [K13748; EC 2.4.1.201, 2.4.1.145]
  mgat4c (135509032): (RefSeq) alpha-1,3-mannosyl-glycoprotein 4-beta-N-acetylglucosaminyltransferase C [K13748; EC 2.4.1.201, 2.4.1.145]
  135525231: alpha-1,3-mannosyl-glycoprotein 4-beta-N-acetylglucosaminyltransferase C-like [K13748; EC 2.4.1.201, 2.4.1.145]
  135525234: alpha-1,3-mannosyl-glycoprotein 4-beta-N-acetylglucosaminyltransferase C-like [K13748; EC 2.4.1.201, 2.4.1.145]
  135527672: alpha-1,3-mannosyl-glycoprotein 4-beta-N-acetylglucosaminyltransferase C-like [K13748; EC 2.4.1.201, 2.4.1.145]

Name of this pathway: Various types of N-glycan biosynthesis - Oncorhynchus masou masou (cherry salmon)
KEGG pathway omm00513
Class: Metabolism > Glycan biosynthesis and metabolism

Modules complete in this genome
  N-glycosylation by oligosaccharyltransferase (M00072)
